Iron-sulfur cluster biosynthesis in Aspergillus sclerotialis

Class: Cofactor biosynthesis. Proteins placed by automatic annotation (unreviewed entries).

Other members. Genes: PHISCL_05088 (A0A3A2ZMD3)
